Glycolysis in Thaumasiovibrio subtropicus C4V358

Genome GCF_019703835.1 (Gammaproteobacteria); 10 of 18 orthologous groups present.

- Pgi, Glucose-6-phosphate isomerase (COG0166; EC 5.3.1.9): TSUB_RS14760 (WP_087024471.1, 550 aa)
- PfkA, 6-phosphofructokinase, ATP- or PPi-dependent (COG0205; EC 2.7.1.11;EC 2.7.1.90): TSUB_RS00880 (WP_087023449.1, 320 aa)
- RbsK, 6-phosphofructokinase, ribokinase family (COG0524; EC 2.7.1.11): TSUB_RS05140 (WP_087021741.1, 434 aa), TSUB_RS16740 (WP_087016532.1, 311 aa), TSUB_RS17315 (WP_087023998.1, 312 aa)
- Fba, Fructose bisphosphate aldolase, class II (COG0191; EC 4.1.2.13): TSUB_RS02775 (WP_087023873.1, 358 aa), TSUB_RS11935 (WP_087017630.1, 314 aa), TSUB_RS21830 (WP_087025110.1, 284 aa)
- TpiA, Triosephosphate isomerase (COG0149; EC 5.3.1.1): TSUB_RS00885 (WP_087023451.1, 255 aa)
- GapA, Glyceraldehyde-3-phosphate dehydrogenase (COG0057; EC 1.2.1.12): TSUB_RS02765 (WP_087023877.1, 344 aa), TSUB_RS11615 (WP_087016506.1, 331 aa), TSUB_RS16820 (WP_087021066.1, 477 aa), TSUB_RS22445 (WP_087020885.1, 332 aa)
- Pgk, 3-phosphoglycerate kinase (COG0126; EC 2.7.2.3): TSUB_RS02770 (WP_087023875.1, 387 aa)
- GpmI, Phosphoglycerate mutase, BPG-independent (COG0696; EC 5.4.2.12): TSUB_RS00830 (WP_087023429.1, 513 aa)
- Eno, Enolase (COG0148; EC 4.2.1.11): TSUB_RS03040 (WP_087023775.1, 433 aa)
- PykF, Pyruvate kinase (COG0469; EC 2.7.1.40): TSUB_RS01760 (WP_087018050.1, 470 aa), TSUB_RS06280 (WP_087022771.1, 481 aa)
Not found in this genome: Glk (COG0837), Hxk (COG5026), OxdD (COG2140), Pfk2 (COG4809), Fba1 (COG3588), FbaB (COG1830), GpmA (COG0588), ApgM (COG3635)
